Pathway: IgSF CAM signaling - Halyomorpha halys (brown marmorated stink bug)
KEGG pathway hhal04517
Organism: Halyomorpha halys (brown marmorated stink bug) (Eukaryotes > Animals > Insects > other Insecta)
Derived from the reference map by orthology, which does not show that the pathway is active here.

Interactions and regulation (reference wiring, genes placed by orthology):
Nrg binds Nrg.
Nrg activates PlexA and 106689279 [ANK2].
106689279 [ANK2] binds kst/beta-Spec/alpha-Spec.
Fak activates Src64B.
106681211 [NTN1] binds unc-5.
unc-5 activates 106683221 [PTPN11].
Src64B activates unc-5 by phosphorylation.
Fak activates unc-5 by phosphorylation.
sl activates D-myo-Inositol 1,4,5-trisphosphate.
cno activates Rap1.
PDZ-GEF activates Rap1.
Abl inhibits 106684890 [CTNNB1] by phosphorylation.
106681627 [SRGAP] inhibits Cdc42.
Akt inhibits sgg/106688199 [GSK3B] by phosphorylation.
sgg/106688199 [GSK3B] inhibits 106684890 [CTNNB1] by phosphorylation.
106681627 [SRGAP] inhibits the complex of zip + sqh/Mlc-c.
The complex of 106681712 [WASL] + mbt activates 106687443 [ACTB_G1].
cora binds alpha-Spec.
Cdc42 activates 106692686 [BAIAP2].
106692686 [BAIAP2] indirectly activates 106687443 [ACTB_G1].
106681891 [PXN] inhibits 106681632 [ARF6].
106681632 [ARF6] activates RhoL/Mtl/106684616 [RAC1].
Lar binds Lar.
Lar activates Liprin-alpha and CASK.
Liprin-alpha activates 106689089 [GRIP].
kek3 binds Lar.
106692535 [NPHS1] binds 106692535 [NPHS1] and rst.
rst activates pyd, dock, the complex of baz + 106692728 [PARD6] + aPKC and CASK.
dock indirectly activates 106681712 [WASL].
106681712 [WASL] indirectly activates Arpc5 group (Arpc5, Arpc3A, Arpc1, Arp3, Arp2, Arpc2, 106689517 [ARPC4]).
Arpc5 group activates 106687443 [ACTB_G1].
106692535 [NPHS1] activates pyd, dock and the complex of baz + 106692728 [PARD6] + aPKC.
rst binds 106692535 [NPHS1] and rst.
RhoL/Mtl/106684616 [RAC1] indirectly activates Fak, 106681891 [PXN] and 106683752 [MYLK].
RhoL/Mtl/106684616 [RAC1] activates Actn.
Actn binds 106687443 [ACTB_G1].
Pkc53E indirectly activates 106677951 [P38], bsk/106685068 [JNK] and rl.
106688353 [DOK2] indirectly activates vap.
cno activates Actn, 106680109 [SORBS1], Vinc and Cdc42.
Actn activates 106687443 [ACTB_G1].
106680109 [SORBS1] activates 106687443 [ACTB_G1].
Vinc activates 106687443 [ACTB_G1].
CASK indirectly activates 106687443 [ACTB_G1].
vari indirectly activates 106687443 [ACTB_G1].
sl indirectly activates Calcium cation.
sl indirectly activates rl.
cora indirectly activates 106687443 [ACTB_G1].
drk indirectly activates Pi3K21B/Pi3K92E.
Pi3K21B/Pi3K92E indirectly activates Akt.
Vav indirectly activates sl.
Pi3K21B/Pi3K92E indirectly activates Pdk1.
Pdk1 indirectly activates Akt.

Genes:
106683752: myosin-light-chain kinase [K00907; EC 2.7.11.18]
Pi3K92E (106689392): phosphatidylinositol 4,5-bisphosphate 3-kinase catalytic subunit delta isoform [K00922; EC 2.7.1.153]
sl (106680176): phosphatidylinositol phospholipase C, gamma-1 [K01116; EC 3.1.4.11]
106684890: armadillo segment polarity protein isoform X1 [K02105]
Pi3K21B (106692677): phosphatidylinositol 3-kinase regulatory subunit alpha [K02649]
Pkc53E (106689197): classical protein kinase C alpha type [K02677; EC 2.7.11.13]
sgg (106681917): glycogen synthase kinase 3 beta [K03083; EC 2.7.11.26]
106688199: glycogen synthase kinase 3 beta [K03083; EC 2.7.11.26]
106683518: TNF receptor-associated factor 6 [K03175; EC 2.3.2.27]
baz (106677361): partitioning defective protein 3 [K04237]
vap (106692885): Ras GTPase-activating protein 1 [K04352]
Rap1 (106680081): Ras-related protein Rap-1A [K04353]
Cad96Ca (106687640): fibroblast growth factor receptor 1 [K04362; EC 2.7.10.1]
106689173: fibroblast growth factor receptor 1 [K04362; EC 2.7.10.1]
drk (106682481): growth factor receptor-bound protein 2 [K04364]
Dsor1 (106686382): dual specificity mitogen-activated protein kinase kinase dSOR1 [K04368; EC 2.7.12.2]
rl (106681503): mitogen-activated protein kinase 1 [K04371; EC 2.7.11.24]
RhoL (106682867): Ras-related C3 botulinum toxin substrate 1 [K04392]
Mtl (106683562): Ras-related C3 botulinum toxin substrate 1 [K04392]
106684616: Ras-related C3 botulinum toxin substrate 1 [K04392]
Cdc42 (106692613): cell division control protein 42 [K04393]
bsk (106685067): stress-activated protein kinase JNK [K04440; EC 2.7.11.24]
106685068: mitogen-activated protein kinase 9-like [K04440; EC 2.7.11.24]
106677951: p38 MAP kinase [K04441; EC 2.7.11.24]
Akt (106686263): RAC serine/threonine-protein kinase isoform X1 [K04456; EC 2.7.11.1]
Appl (106685259): amyloid beta A4 protein [K04520]
shaker (106677792): potassium voltage-gated channel Shaker-related subfamily A member 1 [K04874]
106692686: BAI1-associated protein 2 [K05627]
106687443: actin, clone 403 [K05692]
Lar (106682729): receptor-type tyrosine-protein phosphatase F [K05695; EC 3.1.3.48]
Actn (106684850): actinin alpha 1/4 [K05699]
Vinc (106680550): vinculin [K05700]
pyd (106685467): tight junction protein 1 [K05701]
cno (106688410): afadin [K05702]
Src64B (106685914): tyrosine-protein kinase Src [K05704; EC 2.7.10.2]
mys (106687942): integrin beta-PS isoform X1 [K05719]
Fak (106682018): focal adhesion kinase 1 [K05725; EC 2.7.10.2]
Csk (106685100): C-terminal Src kinase [K05728; EC 2.7.10.4]
Vav (106691122): guanine nucleotide exchange factor VAV [K05730]
mbt (106691210): p21-activated kinase 5 [K05736; EC 2.7.11.1]
Arpc5 (106683668): actin related protein 2/3 complex, subunit 5 [K05754]
106689517: actin related protein 2/3 complex, subunit 4 [K05755]
Arpc3A (106688496): actin related protein 2/3 complex, subunit 3 [K05756]
Arpc1 (106691418): actin related protein 2/3 complex, subunit 1A/1B [K05757]
Arpc2 (106687387): actin related protein 2/3 complex, subunit 2 [K05758]
106681891: paxillin [K05760]
aPKC (106680624): atypical protein kinase C iota type [K06069; EC 2.7.11.13]
106680109: sorbin and SH3 domain containing protein 1 [K06086]
106692728: partitioning defective protein 6 [K06093]
CASK (106677903): calcium/calmodulin-dependent serine protein kinase [K06103; EC 2.7.11.1]
alpha-Spec (106690886): spectrin alpha, non-erythrocytic (fodrin) [K06114]
kst (106680276): spectrin beta, non-erythrocytic 1/4/5 [K06115]
beta-Spec (106681913): spectrin beta, non-erythrocytic 1/4/5 [K06115]
Pdk1 (106690061): 3-phosphoinositide-dependent protein kinase 1 isoform X1 [K06276; EC 2.7.11.1]
Fas2 (106681704): fasciclin-2 isoform X1 [K06491]
Abl (106691188): abelson tyrosine-protein kinase 1 [K06619; EC 2.7.10.2]
Nrg (106692673): neuronal cell adhesion molecule [K06756]
PlexA (106686760): plexin A [K06820]
sli (106691483): slit 2 [K06839]
106681211: netrin 1 [K06843]
106683221: tyrosine-protein phosphatase non-receptor type 11 [K07293; EC 3.1.3.48]
106677836: tubulin alpha-1 chain [K07374]
106688651: tubulin alpha-3 chain isoform X1 [K07374]
106678129: tubulin beta-1 chain [K07375]
106680216: tubulin beta-1 chain isoform X2 [K07375]
betaTub56D (106682026): tubulin beta-1 chain isoform X2 [K07375]
Nlg4 (106683742): neuroligin [K07378]
Nrx-IV (106688617): contactin associated protein-like 2 [K07380]
unc-5 (106686268): netrin receptor unc-5 [K07521]
kek3 (106682393): netrin-G1 ligand [K07523]
106681627: SLIT-ROBO Rho GTPase activating protein [K07526]
106681632: ADP-ribosylation factor 6 [K07941]
PDZ-GEF (106679069): Rap guanine nucleotide exchange factor 2 [K08018]
106689279: ankyrin-3-like [K09255]
zip (106688701): myosin heavy chain 9/10/11/14 [K10352]
Mlc-c (106685218): myosin light chain 6 [K12751]
sqh (106678606): myosin regulatory light chain 12 [K12757]
Arr2 (106687421): arrestin-2 [K13805]
Arp2 (106686237): actin-related protein 2 [K17260]
Arp3 (106684399): actin-related protein 3 [K18584]
dock (106686335): NCK adaptor protein 2 [K19862]
mim (106685010): metastasis suppressor protein 1 [K20128]
106688353: docking protein 2 [K20234]
106689089: glutamate receptor-interacting protein [K20251]
106681712: neural Wiskott-Aldrich syndrome protein [K23612]
cora (106692710): band 4.1-like protein 1/2/3 [K23961]
106692535: nephrin [K24496]
rst (106677822): Kirrel/Neph family protein [K25874]
Liprin-alpha (106690228): liprin-alpha [K26226]
vari (106688569): MAGUK p55 subfamily member 6 [K28619]
